# Pentose and glucuronate interconversions - Bifidobacterium scardovii
KEGG pathway bsca00040
Organism: Bifidobacterium scardovii (Prokaryotes > Bacteria > Actinomycetota > Bifidobacterium)
Projected from a reference pathway through KEGG orthologs, so not all of it need apply to this organism.
Class: Metabolism > Carbohydrate metabolism

[Reactions]
* beta-D-Glucuronoside => D-Glucuronate. H2O + beta-D-Glucuronoside <=> D-Glucuronate + Alcohol (R01478, EC 3.2.1.31). Catalysed by beta-glucuronidase: BBSC_0900.
* D-Xylulose <=> D-Xylulose 5-phosphate. ATP + D-Xylulose <=> ADP + D-Xylulose 5-phosphate (R01639, EC 2.7.1.17). Catalysed by xylulokinase: BBSC_0644, BBSC_1863.
* D-Glucose 1-phosphate => UDP-glucose. UTP + D-Glucose 1-phosphate <=> Diphosphate + UDP-glucose (R00289, EC 2.7.7.9). Catalysed by UTP--glucose-1-phosphate uridylyltransferase: BBSC_1301.
* 3-Dehydro-L-gulonate 6-phosphate => L-Xylulose 5-phosphate. 3-Dehydro-L-gulonate 6-phosphate + H+ <=> L-Xylulose 5-phosphate + CO2 (R07125, EC 4.1.1.85). Catalysed by 3-dehydro-L-gulonate-6-phosphate decarboxylase: BBSC_0797.
* 2-Dehydro-3-deoxy-D-xylonate <=> Pyruvate. 2-Dehydro-3-deoxy-D-xylonate <=> Pyruvate + Glycolaldehyde (R01782, EC 4.1.2.28). Catalysed by 2-dehydro-3-deoxy-D-pentonate aldolase: BBSC_0459.
* D-Xylose <=> D-Xylulose (R01432, EC 5.3.1.5). Catalysed by xylose isomerase: BBSC_0641.
* D-Ribulose 5-phosphate <=> D-Xylulose 5-phosphate (R01529, EC 5.1.3.1). Catalysed by ribulose-phosphate 3-epimerase: BBSC_1331.
* L-Arabinose <=> L-Ribulose (R01761, EC 5.3.1.4). Catalysed by L-arabinose isomerase: BBSC_2140.
* L-Ribulose 5-phosphate <=> L-Xylulose 5-phosphate (R03244, EC 5.1.3.22). Catalysed by L-ribulose-5-phosphate 3-epimerase: BBSC_0800.
* L-Ribulose 5-phosphate <=> D-Xylulose 5-phosphate (R05850, EC 5.1.3.4). Catalysed by L-ribulose-5-phosphate 4-epimerase: BBSC_0801, BBSC_2141.
